Organism: Actinokineospora terrae. Proteins placed by automatic annotation (unreviewed entries).

Other members. Genes: SAMN04487818_106309 (A0A1H9TIC2), SAMN04487818_108293 (A0A1H9VEC5)

Pathway: phospholipid metabolism (lipid metabolism) in Actinokineospora terrae.
